Malonyl-CoA biosynthesis in Microbulbifer marinus

Class: Lipid metabolism. Proteins placed by automatic annotation (unreviewed entries).

Sub-pathway: malonyl-CoA from acetyl-CoA
Step 1 of 1: biotin carboxylase (EC 6.3.4.14). Genes: SAMN05216562_2954 (A0A1H4AY76)
  N(6)-biotinyl-L-lysyl-[protein] + hydrogencarbonate + ATP = N(6)-carboxybiotinyl-L-lysyl-[protein] + ADP + phosphate + H(+) [RHEA:13501]
Step 1 of 1: acetyl-CoA carboxytransferase (EC 2.1.3.15). Genes: accD (SAMN05216562_1110, A0A1H3WVA8), accA (SAMN05216562_2453, A0A1H4A0N0)
  N(6)-carboxybiotinyl-L-lysyl-[protein] + acetyl-CoA = N(6)-biotinyl-L-lysyl-[protein] + malonyl-CoA [RHEA:54728]

Not placed at a step:
Other members. Genes: SAMN05216562_1037 (A0A1H3WQV8)
